Organism: Solanum tuberosum
Source: MapMan bin assignment (Mercator4 v7, UniTato)

Genes assigned to this bin (2):
- Soltu.DM.06G033370
- Soltu.DM.06G033380

MapMan bin: Cytoskeleton organisation > microtubular network > microtubule Tubulin heterodimer formation > Augmin gamma-Tubulin Ring Complex recruiting complex > component *(AUG3)
Identifier: 20.1.2.2.3
Parent bin: Cytoskeleton organisation > microtubular network > microtubule Tubulin heterodimer formation > Augmin gamma-Tubulin Ring Complex recruiting complex
